Cellular respiration > tricarboxylic acid cycle > succinate dehydrogenase complex > components > iron-sulphur component SDH2
Calamus simplicifolius, MapMan bin assignment (PLAZA 5.0)

Identifier: 2.3.6.1.2
Parent bin: Cellular respiration > tricarboxylic acid cycle > succinate dehydrogenase complex > components

Genes assigned to this bin (4):
CALSI_Maker00005219, CALSI_Maker00025593, CALSI_Maker00038758, CALSI_Maker00044012
